UGT2B28
Organism: Homo sapiens
Evidence: text mining, prediction, high-throughput screens or automatic expansion of pathway diagrams; not curated as such by hand
Identifier: Q9BY64
Protein name: UDP-glucuronosyltransferase 2B28

Text-mined or predicted regulation:
1. ZNF263 (Zinc finger protein 263) regulates transcription of UGT2B28 [PAZAR, DoRothEA confidence D; PMID 19887448]
2. Transcription factors without a cited paper, each regulates transcription of UGT2B28: CTCF, TAL1 [PAZAR, DoRothEA confidence D]; FOXA1 [HOCOMOCO, PAZAR, DoRothEA confidence C]